Menaquinone biosynthesis in Paenibacillus tianmuensis

Class: Quinol/quinone metabolism. Proteins placed by automatic annotation (unreviewed entries).

Sub-pathway: menaquinol from 1,4-dihydroxy-2-naphthoate
Step 2 of 2: demethylmenaquinone methyltransferase (EC 2.1.1.163). Genes: menG (SAMN04487970_1001171, A0A1G4P6V8)
  a 2-demethylmenaquinol + S-adenosyl-L-methionine = a menaquinol + S-adenosyl-L-homocysteine + H(+) [RHEA:42640]

Not placed at a step:
Member: futalosine hydrolase (EC 3.2.2.26). Genes: mqnB (SAMN04487970_10686, A0A1G4TWD9)
  futalosine + H2O = dehypoxanthine futalosine + hypoxanthine [RHEA:25904]
Member: aminodeoxyfutalosine synthase (EC 2.5.1.120). Genes: mqnE (SAMN04487970_1002119, A0A1G4PF97)
  3-[(1-carboxyvinyl)-oxy]benzoate + S-adenosyl-L-methionine + H2O = 6-amino-6-deoxyfutalosine + hydrogencarbonate + L-methionine + H(+) [RHEA:33075]
Member: cyclic dehypoxanthinyl futalosine synthase (EC 1.21.98.1). Genes: mqnC (SAMN04487970_101286, A0A1G4R832)
  dehypoxanthine futalosine + S-adenosyl-L-methionine = cyclic dehypoxanthinylfutalosinate + 5'-deoxyadenosine + L-methionine + H(+) [RHEA:33083]
Member: 5,8-dihydroxy-2-naphthoate synthase (EC 4.1.99.29). Genes: mqnD (SAMN04487970_10687, A0A1G4TU88)
  cyclic dehypoxanthinylfutalosinate = 1,4-dihydroxy-6-naphthoate + dihydroxyacetone [RHEA:33087]
Member: chorismate dehydratase (EC 4.2.1.151). Genes: mqnA (SAMN04487970_1001174, A0A1G4P6S0)
  chorismate = 3-[(1-carboxyvinyl)-oxy]benzoate + H2O [RHEA:40051]
